AMP biosynthesis via de novo pathway in Longibaculum muris

Class: Purine metabolism. Proteins placed by automatic annotation (unreviewed entries).

Sub-pathway: AMP from IMP
Step 1 of 2: adenylosuccinate synthase (EC 6.3.4.4). Genes: purA (EDD60_101252, A0A4R3ZBG6)
  IMP + L-aspartate + GTP = N(6)-(1,2-dicarboxyethyl)-AMP + GDP + phosphate + 2 H(+) [RHEA:15753]
Step 2 of 2: adenylosuccinate lyase (EC 4.3.2.2). Genes: EDD60_103153 (A0A4R3ZA14)
  N(6)-(1,2-dicarboxyethyl)-AMP = fumarate + AMP [RHEA:16853]
  (2S)-2-[5-amino-1-(5-phospho-beta-D-ribosyl)imidazole-4-carboxamido]succinate = 5-amino-1-(5-phospho-beta-D-ribosyl)imidazole-4-carboxamide + fumarate [RHEA:23920]
